EMBL GEMs Alkalibacterium gilvum DSM 25751: Exchange and demand reactions
Organism: Alkalibacterium gilvum DSM 25751
141 reactions.

Boundary reactions, extracellular space, both ways: (R)-Propane-1,2-diol; D-Glucose; H2O; Meso-2,6-Diaminoheptanedioate; H+; 2 Hydroxymethyl phenol; 2-Phosphoglycolate; L-Leucine; 3'-AMP; 3'-cmp; 3'-GMP; L-alanine-D-glutamate-meso-2,6-diaminoheptanedioate; 3'-UMP; Chloride; L-alanine-D-glutamate-meso-2,6-diaminoheptanedioate-D-alanine; Dextrin; L Arabinitol; Acetaldehyde; Choline; N-Acetylmuramate; Phosphate; Riboflavin; Ammonium; Adenine; L-Malate; D-Alanyl-D-alanine; L-Asparagine; D-Alanine; L-Glutamine; L-Threonine; L-Arginine; Cys-Gly; Maltose; Maltotriose; N-Acetyl-D-glucosamine(anhydrous)N-Acetylmuramic acid; D Arabinose; Fe3+; Arbutin; Ornithine; L-Phenylalanine; Potassium; L-Proline; Cellobiose; Methanol; Alpha Methyl D glucoside; Beta Methylglucoside; Butyrate (n-C4:0); Benzoate; Calcium; Choline sulfate; Chorismate; Magnesium; Mn2+; Co2+; Zinc; Succinate; Formate; Cold adapted KDO(2)-lipid (A); CO2; Coenzyme A; L-Carnitine; Cu2+; O2; Deoxyribose; D-Galacturonate; Ethanolamine; Fe2+; Enterochelin; Fe-enterobactin; Folate; D-Fructose; D-Galactose; Reduced glutathione; D-Gluconate; D Gluconate; D-Glucuronate; Glycerol 3-phosphate; D-Glyceraldehyde; Glycine betaine; Glycerol; Oxidized glutathione; Hydrogen peroxide; Guanine; Hydrogen sulfide; L-Histidine; 4-Hydroxyphenylacetate; Hydroquinone; Hypoxanthine; L-Isoleucine; Myo-Inositol; Lactose; L-Lactate; Maltoheptaose; D-Mannose; 2(alpha-D-Mannosyl)-D-glycerate; Two linked disacharide pentapeptide murein units (uncrosslinked, middle of chain); Two disacharide linked murein units, pentapeptide crosslinked tetrapeptide (A2pm->D-ala) (middle of chain); Two disacharide linked murein units, pentapeptide corsslinked tripeptide (A2pm->A2pm) (middle of chain); Three linked disacharide pentapeptide murein units (uncrosslinked, middle of chain); Three disacharide linked murein units (pentapeptide crosslinked tetrapeptide (A2pm->D-ala) tetrapeptide corsslinked tetrapeptide (A2pm->D-ala)) (middle of chain); Two disacharide linked murein units, tetrapeptide corsslinked tetrapeptide (A2pm->D-ala) (middle of chain); Three disacharide linked murein units (tetrapeptide crosslinked tetrapeptide (A2pm->D-ala) & tetrapeptide corsslinked tetrapeptide (A2pm->D-ala)) (middle of chain); Two linked disacharide pentapeptide and tetrapeptide murein units (uncrosslinked, middle of chain); Two linked disacharide tetrapeptide murein units (uncrosslinked, middle of chain); Two linked disacharide tetrapeptide and tripeptide murein units (uncrosslinked, middle of chain); Two linked disacharide pentapeptide and tripeptide murein units (uncrosslinked, middle of chain); L-Methionine; L Methionine S oxide; L methionine R oxide; Undecaprenyl-diphospho-N-acetylmuramoyl-(N-acetylglucosamine)-L-ala-D-glu-meso-2,6-diaminopimeloyl-D-ala-D-ala; Undecaprenyl diphosphate; NMN; Nicotinamide; Nitrite; Undecaprenyl diphosphate galactose-rhamnose-mannose-abequose-acetyl; Phthiocerol dimycocerosate A (Mtb); (R)-Pantothenate; Putrescine; Pullulan (n=1200 repeat units, alpha-1,4 and alph-1,6 bounds); Sulfate; L-Tryptophan; L-Valine; Raffinose; Ribitol; Urea; D-Ribose; Salmochelin-S4-Fe-III; Salmochelin-S4; Salicin; Sulfur; Sucrose; Tetrathionate; Thiamin; Trimethylamine; Trimethylamine N-oxide; Trehalose; Trithionate; Undecaprenyl phosphate; Uracil.

Boundary reactions, cytosol, leaves the system: 5'-deoxyribose; Lipoate (protein bound).